Organism: Secale cereale
Source: MapMan bin assignment (PLAZA 5.0)

Genes assigned to this bin (5):
GWHGASIY004398, GWHGASIY004711, GWHGASIY005519, GWHGASIY017672, GWHGASIY023008

MapMan bin: Cell wall organisation > pectin > rhamnogalacturonan I > modification and degradation > glycosyltransferase (MUCI70)
Identifier: 21.3.2.2.5
Parent bin: Cell wall organisation > pectin > rhamnogalacturonan I > modification and degradation
